KBase model GCF_000153165.2: genome-scale metabolic model of Maribacter sp. HTCC2170

The model has 1059 reactions, 1013 metabolites and 685 genes. Metabolites by compartment: cytosol 955, extracellular space 58.
The model file names no subsystems; reactions are grouped by the subsystem or pathway that their identifiers have in BiGG, VMH, KEGG or MetaCyc, so a group may be only a fragment of its pathway.

Subsystems (reactions, genes):
- Reactions with no subsystem: 195, 176
- Glycerophospholipid metabolism: 85, 11
- Exchange and demand reactions: 60, 0
- Purine metabolism: 49, 38
- Pyrimidine metabolism: 42, 36
- Transport: 39, 23
- Fatty acid biosynthesis: 30, 19
- Porphyrin and chlorophyll metabolism: 22, 12
- Valine, leucine and isoleucine degradation: 21, 12
- Arginine and proline metabolism: 21, 18
- Glycolysis / Gluconeogenesis: 19, 25
- Glycine, serine and threonine metabolism: 19, 25
- Phenylalanine, tyrosine and tryptophan biosynthesis: 19, 17
- Lipopolysaccharide biosynthesis: 18, 11
- Fatty acid elongation: 17, 5
- Folate biosynthesis: 16, 15
- Ubiquinone and other terpenoid-quinone biosynthesis: 15, 11
- Histidine metabolism: 15, 13
- Pentose phosphate pathway: 15, 19
- Cysteine and methionine metabolism: 13, 13
- Amino sugar and nucleotide sugar metabolism: 12, 21
- Starch and sucrose metabolism: 11, 7
- Citrate cycle (TCA cycle): 11, 9
- Pantothenate and CoA biosynthesis: 11, 8
- Alanine, aspartate and glutamate metabolism: 11, 17
- Oxidative Phosphorylation: 10, 9
- Terpenoid backbone biosynthesis: 10, 5
- Tryptophan metabolism: 10, 9
- Transport, Inner Membrane: 10, 14
- Nicotinate and nicotinamide metabolism: 10, 11
- Lipopolysaccharide Biosynthesis / Recycling: 10, 0
- Pentose and glucuronate interconversions: 9, 9
- Riboflavin metabolism: 9, 5
- Galactose metabolism: 9, 10
- Vitamin B6 metabolism: 8, 10
- Pyruvate metabolism: 8, 7
- One carbon pool by folate: 7, 4
- Lysine biosynthesis: 7, 4
- Valine, leucine and isoleucine biosynthesis: 7, 6
- Glyoxylate and dicarboxylate metabolism: 7, 10
- Streptomycin biosynthesis: 6, 16
- Propanoate metabolism: 6, 5
- Peptidoglycan biosynthesis: 5, 3
- Fructose and mannose metabolism: 5, 6
- Phenylalanine metabolism: 5, 8
- Nitrogen metabolism: 5, 6
- beta-Alanine metabolism: 4, 5
- Thiamine metabolism: 4, 2
- Glutathione metabolism: 3, 6
- Carotenoid biosynthesis: 3, 1
- Methane metabolism: 3, 4
- Alternate Carbon Metabolism: 3, 6
- Fatty Acid Degradation: 3, 5
- Inorganic Ion Transport and Metabolism: 3, 5
- Lysine degradation: 3, 5
- D-Glutamine and D-glutamate metabolism: 3, 3
- Cofactor and Prosthetic Group Biosynthesis: 3, 4
- glycerol-3-phosphate to cytochrome bo oxidase electron transfer: 2, 1
- Taurine and hypotaurine metabolism: 2, 2
- Transport, Outer Membrane Porin: 2, 3
- Carbon fixation in photosynthetic organisms: 2, 2
- Aminobenzoate degradation: 2, 4
- Sulfur metabolism: 2, 1
- Tyrosine metabolism: 2, 4
- superpathway of chorismate metabolism: 2, 2
- Citric Acid Cycle: 2, 2
- adenosylcobalamin biosynthesis II (aerobic): 2, 1
- D-Alanine metabolism: 2, 1
- aerobic respiration I (cytochrome c): 2, 4
- Synthesis and degradation of ketone bodies: 2, 3
- Glycerolipid metabolism: 2, 2
- Transport, extracellular: 2, 2
- long-chain fatty acid activation: 2, 2
- Lipid A-core biosynthesis (E. coli K-12): 2, 0
- Benzoate degradation: 1, 2
- Cysteine Metabolism: 1, 4
- superpathway of (Kdo)2-lipid A biosynthesis: 1, 1
- (aminomethyl)phosphonate degradation: 1, 1
- Methionine Metabolism: 1, 1
- Transport, Vacuolar: 1, 0
- Purine and Pyrimidine Biosynthesis: 1, 1
- Cyanoamino acid metabolism: 1, 2
- glycerol degradation I: 1, 1
- catechol degradation to beta-ketoadipate: 1, 2
- Ascorbate and aldarate metabolism: 1, 1
- Transport, periplasmatic: 1, 1
- L-idonate degradation: 1, 1
- superoxide radicals degradation: 1, 1
- choline-O-sulfate degradation: 1, 6
- Oxidoreduction of electron transfer metabolites: 1, 11
- rubber biosynthesis: 1, 1
- heterolactic fermentation: 1, 1
- ATP biosynthesis: 1, 6
- Butanoate metabolism: 1, 2
- superpathway of methylglyoxal degradation: 1, 1
- Inositol phosphate metabolism: 1, 1
- Methionine and cysteine metabolism: 1, 1
- Valine, leucine, and isoleucine metabolism: 1, 1
- Central Metabolism: 1, 2
- Carbon fixation pathways in prokaryotes: 1, 2
- superpathway of cytosolic glycolysis (plants), pyruvate dehydrogenase and TCA cycle: 1, 3
- Channel-type facilitator: 1, 2
- Styrene degradation: 1, 1
- trehalose biosynthesis I: 1, 1
- Nucleotide Metabolism: 1, 1
- superpathway of histidine, purine, and pyrimidine biosynthesis: 1, 1
- Biotin metabolism: 1, 1
- sedoheptulose bisphosphate bypass: 1, 2
- Fatty acid activation: 1, 2
- Fatty acid synthesis: 1, 0
- Lipids: 1, 0
- Toluene degradation: 1, 0
- Teichoic acid biosynthesis: 1, 0
- L-lysine biosynthesis I: 1, 0
- Threonine and Lysine Metabolism: 1, 0

Biomass reaction GramNegativeBiomass auto biomass: 35.5403 H2O + 40.1102 ATP + 0.00309647 NAD + 0.00309647 NADP + 0.00309647 CoA + 0.00309647 FAD + 0.00309647 Pyridoxal phosphate + 0.00309647 S-Adenosyl-L-methionine + 0.219088 L-Glutamate + 0.00309647 Heme + 0.00309647 Mn2+ + 0.50987 Glycine + 0.00309647 Zn2+ + 0.427934 L-Alanine + 0.135407 GTP + 0.285438 L-Lysine + 0.200831 L-Aspartate + 0.00309647 GSH + 0.00309647 Sulfate + 0.246697 L-Arginine + 0.0841036 CTP + 0.219088 L-Glutamine + 0.179456 L-Serine + 0.00309647 TPP + 0.00309647 Cu2+ + 0.127801 L-Methionine + 0.0908319 UTP + 0.00309647 Ca2+ + 0.0472019 L-Tryptophan + 0.154519 L-Phenylalanine + 0.120677 L-Tyrosine + 0.0761465 L-Cysteine + 0.00309647 Tetrahydrofolate + 0.00309647 Cl- + 0.375389 L-Leucine + 0.0201888 dATP + 0.00309647 Putrescine + 0.0792636 L-Histidine + 0.184355 L-Proline + 0.200831 L-Asparagine + 0.00309647 Co2+ + 0.352233 L-Valine + 0.211073 L-Threonine + 0.00309647 Calomide + 0.00309647 10-Formyltetrahydrofolate + 0.00309647 K+ + 0.00309647 Riboflavin + 0.0118569 dGTP + 0.00309647 Mg + 0.00309647 Spermidine + 0.241799 L-Isoleucine + 0.00309647 5-Methyltetrahydrofolate + 0.0118569 dCTP + 0.0201888 TTP + 0.00309647 Siroheme + 0.0250106 Bactoprenyl diphosphate + 0.00309647 Fe2+ + 0.00309647 fe3 + 0.00309647 ACP + 0.00309647 2-Demethylmenaquinone 8 + 0.0250106 core oligosaccharide lipid A + 0.00309647 Menaquinone 8 + 0.010648 phosphatidylethanolamine dioctadecanoyl + 0.010648 Phosphatidylglycerol dioctadecanoyl + 0.00309647 Ubiquinone-8 + 0.0250106 Peptidoglycan polymer (n subunits) + 0.010648 Diisoheptadecanoylphosphatidylethanolamine + 0.010648 Dianteisoheptadecanoylphosphatidylethanolamine + 0.010648 Diisoheptadecanoylphosphatidylglycerol + 0.010648 Dianteisoheptadecanoylphosphatidylglycerol + 0.010648 Stearoylcardiolipin (B. subtilis) + 0.010648 Isoheptadecanoylcardiolipin (B. subtilis) + 0.010648 Anteisoheptadecanoylcardiolipin (B. subtilis) + Protein biosynthesis + DNA replication + RNA transcription => 40 ADP + 39.9969 Phosphate + 0.484609 PPi + 40 H+ + 0.00309647 Dimethylbenzimidazole + 0.00309647 Cobinamide + Biomass + 0.00309647 apo-ACP + 0.0250106 Peptidoglycan polymer (n-1 subunits)